# Bacterial chemotaxis - Legionella jordanis
KEGG pathway ljr02030
Organism: Legionella jordanis (Prokaryotes > Bacteria > other Gammaproteobacteria > Legionella)
The steps and any description are KEGG's general ones. This genome's genes are matched to them by orthology.
Class: Cellular Processes > Cell motility

Interactions and regulation (reference wiring, genes placed by orthology):
* The complex of fliN + fliM + fliG acts indirectly on the complex of motA_2/motA_3 + motB_1/motB_2.

Genes:
* cheB (NCTC11533_01136): fused chemotaxis regulator; protein-glutamat [K03412; EC 3.1.1.61, 3.5.1.44]
* cheR (NCTC11533_01137): methyltransferase involved in chemotaxis (CheR domain) [K13924; EC 2.1.1.80, 3.1.1.61]
* fliG (NCTC11533_00918): flagellar motor switch protein FliG [K02410]
* fliM (NCTC11533_00876): flagellar protein [K02416]
* fliN (NCTC11533_00877): flagellar motor switch protein FliN [K02417]
* motA_2 (NCTC11533_00888): chemotaxis protein MotA [K02556]
* motA_3 (NCTC11533_02132): chemotaxis protein MotA [K02556]
* motB_1 (NCTC11533_00889): flagellar motor protein MotB [K02557]
* motB_2 (NCTC11533_02133): chemotaxis protein MotB [K02557]
